# Glycerophospholipid metabolism - Ciconia boyciana (Oriental stork)
KEGG pathway cboy00564
Organism: Ciconia boyciana (Oriental stork) (Eukaryotes > Animals > Birds > other Neoaves)
Projected from a reference pathway through KEGG orthologs, so not all of it need apply to this organism.
Only part of this genome's gene assignments is listed here.
Class: Metabolism > Lipid metabolism

Phosphatidylcholine (PC) biosynthesis, choline => PC (module M00090, complete in this genome):
1. Choline => Choline phosphate. ATP + Choline <=> ADP + Choline phosphate (R01021, EC 2.7.1.32). Catalysed by choline/ethanolamine kinase: CHKB (140649250), CHKA (140653069).
2. Choline phosphate => CDP-choline. CTP + Choline phosphate <=> Diphosphate + CDP-choline (R01890, EC 2.7.7.15). Catalysed by choline-phosphate cytidylyltransferase: PCYT1B (140645275), PCYT1A (140654302).
3. CDP-choline => Phosphatidylcholine. CDP-choline + 1,2-Diacyl-sn-glycerol <=> CMP + Phosphatidylcholine (R01321, EC 2.7.8.2). Catalysed by diacylglycerol cholinephosphotransferase: CHPT1 (140656207); choline/ethanolamine phosphotransferase: CEPT1 (140643304).

Phosphatidylcholine (PC) biosynthesis, PE => PC (module M00091, complete in this genome):
1. Phosphatidylethanolamine => Phosphatidyl-N-methylethanolamine. S-Adenosyl-L-methionine + Phosphatidylethanolamine <=> S-Adenosyl-L-homocysteine + Phosphatidyl-N-methylethanolamine (R02056, EC 2.1.1.17). Catalysed by phosphatidylethanolamine/phosphatidyl-N-methylethanolamine N-methyltransferase: PEMT (140658969).
2. Phosphatidyl-N-methylethanolamine => Phosphatidyl-N-dimethylethanolamine. S-Adenosyl-L-methionine + Phosphatidyl-N-methylethanolamine <=> S-Adenosyl-L-homocysteine + Phosphatidyl-N-dimethylethanolamine (R03424, EC 2.1.1.71). Catalysed by phosphatidylethanolamine/phosphatidyl-N-methylethanolamine N-methyltransferase: PEMT.
3. Phosphatidyl-N-dimethylethanolamine => Phosphatidylcholine. S-Adenosyl-L-methionine + Phosphatidyl-N-dimethylethanolamine <=> S-Adenosyl-L-homocysteine + Phosphatidylcholine (R01320, EC 2.1.1.71). Catalysed by phosphatidylethanolamine/phosphatidyl-N-methylethanolamine N-methyltransferase: PEMT.

Phosphatidylethanolamine (PE) biosynthesis, ethanolamine => PE (module M00092, partly present):
1. Ethanolamine => Ethanolamine phosphate. ATP + Ethanolamine <=> ADP + Ethanolamine phosphate (R01468, EC 2.7.1.82). Catalysed by ethanolamine kinase: ETNK2 (140643328), ETNK1 (140657648); choline/ethanolamine kinase: CHKB, CHKA.
2. Ethanolamine phosphate => CDP-ethanolamine. Reaction R02038.
3. CDP-ethanolamine => Phosphatidylethanolamine. CDP-ethanolamine + 1,2-Diacyl-sn-glycerol <=> CMP + Phosphatidylethanolamine (R02057, EC 2.7.8.1). Catalysed by ethanolaminephosphotransferase: 140647671, SELENOI (140650162); choline/ethanolamine phosphotransferase: CEPT1.

Phosphatidylethanolamine (PE) biosynthesis, PA => PS => PE (module M00093, partly present):
1. Phosphatidate => CDP-diacylglycerol. CTP + Phosphatidate <=> Diphosphate + CDP-diacylglycerol (R01799, EC 2.7.7.41). Catalysed by phosphatidate cytidylyltransferase: CDS2 (140643786), CDS1 (140651988).
2. CDP-diacylglycerol => Phosphatidylserine. Reaction R01800.
3. Phosphatidylserine => Phosphatidylethanolamine. Phosphatidylserine <=> Phosphatidylethanolamine + CO2 (R02055, EC 4.1.1.65). Catalysed by phosphatidylserine decarboxylase: PISD (140659864).

Further reactions:
  Choline => Acetylcholine. Acetyl-CoA + Choline <=> CoA + Acetylcholine (R01023, EC 2.3.1.6). Catalysed by choline O-acetyltransferase: CHAT (140655933).
  Acetylcholine => Choline. Acetylcholine + H2O <=> Choline + Acetate (R01026, EC 3.1.1.7). Catalysed by acetylcholinesterase: ACHE (140645297).
  Choline phosphate => Choline. Choline phosphate + H2O <=> Choline + Orthophosphate (R06871, EC 3.1.3.75). Catalysed by phosphoethanolamine/phosphocholine phosphatase: PHOSPHO1 (140662574).
  Phosphatidylcholine => Phosphatidate. Phosphatidylcholine + H2O <=> Phosphatidate + Choline (R01310, EC 3.1.4.4). Catalysed by phospholipase D1/2: PLD1 (140653823); phospholipase D3/4: PLD3 (140645432), PLD4 (140653272).
  Phosphatidate => 1,2-Diacyl-sn-glycerol. Phosphatidate + H2O <=> 1,2-Diacyl-sn-glycerol + Orthophosphate (R02239, EC 3.1.3.4). Catalysed by phospholipid phosphatase: PLPP2 (140643616), PLPP1 (140650646), 140650769, PLPP3 (140654320); phosphatidate phosphatase LPIN: LPIN2 (140647739), LPIN1 (140650372), LPIN3 (140659429); diacylglycerol diphosphate phosphatase / phosphatidate phosphatase: PLPP5 (140643846), PLPP4 (140656084).
  1,2-Diacyl-sn-glycerol => Phosphatidate. ATP + 1,2-Diacyl-sn-glycerol <=> ADP + Phosphatidate (R02240, EC 2.7.1.107). Catalysed by diacylglycerol kinase (ATP): DGKA (140644423), DGKH (140646348), DGKB (140647120), DGKQ (140651267), DGKZ (140653127), DGKD (140653852), 140654041, DGKI (140656472), 140658424, DGKE (140660257).
  Phosphatidylcholine => 1-Acyl-sn-glycero-3-phosphocholine. Phosphatidylcholine + H2O <=> 1-Acyl-sn-glycero-3-phosphocholine + Fatty acid (R01315, EC 3.1.1.4). Catalysed by secretory phospholipase A2: 140646895, PLA2G12A (140652359), PLA2G12B (140655890), PLA2G10 (140658885), PLA2G1B (140660025), PLA2G3 (140660029), PROCA1 (140660889), 140661598, 140661599, 140661628, 140661727; phospholipase B1, membrane-associated: PLB1 (140649900); cytosolic phospholipase A2: 140652926, 140652930; calcium-independent phospholipase A2: PLA2G6 (140655183).
  1-Acyl-sn-glycero-3-phosphocholine => Phosphatidylcholine. Acyl-CoA + 1-Acyl-sn-glycero-3-phosphocholine <=> CoA + Phosphatidylcholine (R01318, EC 2.3.1.23). Catalysed by lysophosphatidylcholine acyltransferase / lyso-PAF acetyltransferase: LPCAT1 (140647852), LPCAT2 (140656633); lysophospholipid acyltransferase 5: LPCAT3 (140659677).
  Phosphatidylcholine => 1-Acyl-sn-glycero-3-phosphocholine. Phosphatidylcholine + Sterol <=> 1-Acyl-sn-glycero-3-phosphocholine + Steryl ester (R02114, EC 2.3.1.43). Catalysed by lecithin-cholesterol acyltransferase: LCAT (140656744).
  1-Acyl-sn-glycero-3-phosphocholine => sn-Glycero-3-phosphocholine. 1-Acyl-sn-glycero-3-phosphocholine + H2O <=> sn-Glycero-3-phosphocholine + Fatty acid (R02746, EC 3.1.1.5). Catalysed by lysophospholipase III: PLA2G15 (140656666); phospholipase B1, membrane-associated: PLB1; lysophospholipid hydrolase: PNPLA6 (140645127), PNPLA7 (140661408).
  sn-Glycero-3-phosphocholine => sn-Glycerol 3-phosphate + Choline. sn-Glycero-3-phosphocholine + H2O <=> Choline + sn-Glycerol 3-phosphate (R01030, EC 3.1.4.2). Catalysed by glycerophosphocholine phosphodiesterase GPCPD1: GPCPD1 (140649705); glycerophosphocholine phosphodiesterase: GDPD5 (140648939).
  sn-Glycerol 3-phosphate <=> Glycerone phosphate. sn-Glycerol 3-phosphate + NAD+ <=> Glycerone phosphate + NADH + H+ (R00842, EC 1.1.1.8). Catalysed by glycerol-3-phosphate dehydrogenase (NAD+): GPD1 (140644524), GPD1L (140648232), 140657483.
  Glycerone phosphate => Acylglycerone phosphate. Acyl-CoA + Glycerone phosphate <=> CoA + Acylglycerone phosphate (R01013, EC 2.3.1.42). Catalysed by glyceronephosphate O-acyltransferase: GNPAT (140649302).
  1-Acyl-sn-glycerol 3-phosphate => Phosphatidate. Phosphatidate + CoA <=> 1-Acyl-sn-glycerol 3-phosphate + Acyl-CoA (R02241, EC 2.3.1.51). Catalysed by lysophosphatidate acyltransferase: AGPAT1 (140644872), 140660833, AGPAT2 (140661354), 140662327; lysocardiolipin and lysophospholipid acyltransferase: LCLAT1 (140649615); lysophospholipid acyltransferase 1/2: MBOAT1 (140647026), MBOAT2 (140648792); lysophosphatidic acid acyltransferase / lysophosphatidylinositol acyltransferase: AGPAT3 (140644550), AGPAT4 (140649270); lysophosphatidiate acyltransferase: AGPAT5 (140648822).
  sn-Glycerol 3-phosphate <=> Glycerone phosphate. sn-Glycerol 3-phosphate + FAD <=> Glycerone phosphate + FADH2 (R00848, EC 1.1.5.3). Catalysed by glycerol-3-phosphate dehydrogenase: GPD2 (140657462).
  sn-Glycerol 3-phosphate => 1-Acyl-sn-glycerol 3-phosphate. sn-Glycerol 3-phosphate + Acyl-CoA <=> 1-Acyl-sn-glycerol 3-phosphate + CoA (R00851, EC 2.3.1.15). Catalysed by glycerol-3-phosphate O-acyltransferase 1/2: 140643754, GPAM (140655864).
  CDP-glycerol => sn-Glycerol 3-phosphate. CDP-glycerol + H2O <=> CMP + sn-Glycerol 3-phosphate (R00855, EC 3.6.1.16). Catalysed by manganese-dependent ADP-ribose/CDP-alcohol diphosphatase: ADPRM (140660595).
  Phosphatidylcholine => Phosphatidylserine. Phosphatidylcholine + L-Serine <=> Phosphatidylserine + Choline (R07377). Catalysed by phosphatidylserine synthase 1: PTDSS1 (140647488).
  Phosphatidylserine => 2-Acyl-sn-glycero-3-phosphoserine. Phosphatidylserine + H2O <=> 2-Acyl-sn-glycero-3-phosphoserine + Fatty acid (R04034, EC 3.1.1.111). Catalysed by phosphatidylserine sn-1 acylhydrolase: PLA1A (140660636).
  2-Acyl-sn-glycero-3-phosphocholine => sn-Glycero-3-phosphocholine. 2-Acyl-sn-glycero-3-phosphocholine + H2O <=> sn-Glycero-3-phosphocholine + Fatty acid (R02747, EC 3.1.1.5). Catalysed by lysophospholipase II: LYPLA2 (140662013); phospholipase B1, membrane-associated: PLB1; lysophospholipid hydrolase: PNPLA6, PNPLA7.
  Phosphatidylethanolamine => Phosphatidate. Phosphatidylethanolamine + H2O <=> Ethanolamine + Phosphatidate (R02051, EC 3.1.4.4). Catalysed by phospholipase D1/2: PLD1; phospholipase D3/4: PLD3, PLD4.
  Phosphatidylethanolamine => Ethanolamine phosphate + 1,2-Diacyl-sn-glycerol. Phosphatidylethanolamine + H2O <=> 1,2-Diacyl-sn-glycerol + Ethanolamine phosphate (R02052, EC 3.1.4.62). Catalysed by sphingomyelin synthase / ceramide phosphoethanolamine synthase / phosphatidylethanolamine phospholipase C: SGMS2 (140652040), SGMS1 (140655476); ceramide phosphoethanolamine synthase / phosphatidylethanolamine phospholipase C: SAMD8 (140655356).
  Ethanolamine phosphate => Acetaldehyde. Ethanolamine phosphate + H2O <=> Acetaldehyde + Ammonia + Orthophosphate (R00748, EC 4.2.3.2). Catalysed by ethanolamine-phosphate phospho-lyase: ETNPPL (140652141).
  Ethanolamine phosphate => Ethanolamine. Ethanolamine phosphate + H2O <=> Ethanolamine + Orthophosphate (R06870, EC 3.1.3.75). Catalysed by phosphoethanolamine/phosphocholine phosphatase: PHOSPHO1.
  Phosphatidylethanolamine => 1-Acyl-sn-glycero-3-phosphoethanolamine. Phosphatidylethanolamine + H2O <=> 1-Acyl-sn-glycero-3-phosphoethanolamine + Fatty acid (R02053, EC 3.1.1.4). Catalysed by secretory phospholipase A2: 140646895, PLA2G12A, PLA2G12B, PLA2G10, PLA2G1B, PLA2G3, PROCA1, 140661598, 140661599, 140661628, 140661727; phospholipase B1, membrane-associated: PLB1; cytosolic phospholipase A2: 140652926, 140652930; calcium-independent phospholipase A2: PLA2G6.
  1-Acyl-sn-glycero-3-phosphoethanolamine => sn-Glycero-3-phosphoethanolamine. 1-Acyl-sn-glycero-3-phosphoethanolamine + H2O <=> Fatty acid + sn-Glycero-3-phosphoethanolamine (R03416, EC 3.1.1.5). Catalysed by phospholipase B1, membrane-associated: PLB1; lysophospholipid hydrolase: PNPLA6, PNPLA7.
  sn-Glycero-3-phosphoethanolamine => Ethanolamine + sn-Glycerol 3-phosphate. sn-Glycero-3-phosphoethanolamine + H2O <=> Ethanolamine + sn-Glycerol 3-phosphate (R01470, EC 3.1.4.2). Catalysed by glycerophosphocholine phosphodiesterase GPCPD1: GPCPD1; glycerophosphocholine phosphodiesterase: GDPD5.
  1-Acyl-sn-glycero-3-phosphoethanolamine => Phosphatidylethanolamine. Phosphatidylethanolamine + CoA <=> 1-Acyl-sn-glycero-3-phosphoethanolamine + Acyl-CoA (R04480, EC 2.3.1.23). Catalysed by lysophospholipid acyltransferase 5: LPCAT3; lysophospholipid acyltransferase 1/2: MBOAT1, MBOAT2.
  2-Acyl-sn-glycero-3-phosphoethanolamine => sn-Glycero-3-phosphoethanolamine. 2-Acyl-sn-glycero-3-phosphoethanolamine + H2O <=> Fatty acid + sn-Glycero-3-phosphoethanolamine (R03417, EC 3.1.1.5). Catalysed by lysophospholipase II: LYPLA2; phospholipase B1, membrane-associated: PLB1; lysophospholipid hydrolase: PNPLA6, PNPLA7.
  Phosphatidylethanolamine => Phosphatidylserine. Phosphatidylethanolamine + L-Serine <=> Phosphatidylserine + Ethanolamine (R07376, EC 2.7.8.29). Catalysed by phosphatidylserine synthase 2: PTDSS2 (140652913).
  CDP-diacylglycerol => Phosphatidylglycerophosphate. CDP-diacylglycerol + sn-Glycerol 3-phosphate <=> CMP + Phosphatidylglycerophosphate (R01801, EC 2.7.8.5). Catalysed by CDP-diacylglycerol---glycerol-3-phosphate 3-phosphatidyltransferase: PGS1 (140660190).
  CDP-diacylglycerol + Phosphatidylglycerol => Cardiolipin. Phosphatidylglycerol + CDP-diacylglycerol <=> Cardiolipin + CMP (R02030, EC 2.7.8.41). Catalysed by cardiolipin synthase (CMP-forming): CRLS1 (140649713).
  Monolysocardiolipin => Cardiolipin. Acyl-CoA + Monolysocardiolipin <=> CoA + Cardiolipin (R09037, EC 2.3.1.-). Catalysed by monolysocardiolipin acyltransferase: TAFAZZIN (140645517); lysocardiolipin and lysophospholipid acyltransferase: LCLAT1.
  CDP-diacylglycerol => 1-Phosphatidyl-D-myo-inositol. CDP-diacylglycerol + myo-Inositol <=> CMP + 1-Phosphatidyl-D-myo-inositol (R01802, EC 2.7.8.11). Catalysed by CDP-diacylglycerol--inositol 3-phosphatidyltransferase: CDIPT (140645692).
  1-Acylglycerophosphoinositol => 1-Phosphatidyl-D-myo-inositol. Acyl-CoA + 1-Acylglycerophosphoinositol <=> CoA + 1-Phosphatidyl-D-myo-inositol (R09034, EC 2.3.1.-). Catalysed by lysocardiolipin and lysophospholipid acyltransferase: LCLAT1; lysophospholipid acyltransferase 7: MBOAT7 (140644636); lysophosphatidic acid acyltransferase / lysophosphatidylinositol acyltransferase: AGPAT3, AGPAT4.
  1-Acyl-sn-glycero-3-phosphoserine => Phosphatidylserine. Acyl-CoA + 1-Acyl-sn-glycero-3-phosphoserine <=> CoA + Phosphatidylserine (R09035, EC 2.3.1.-). Catalysed by lysophospholipid acyltransferase 5: LPCAT3; lysophospholipid acyltransferase 1/2: MBOAT1, MBOAT2.
  1-Acyl-sn-glycero-3-phosphoglycerol => Phosphatidylglycerol. Acyl-CoA + 1-Acyl-sn-glycero-3-phosphoglycerol <=> CoA + Phosphatidylglycerol (R09036, EC 2.3.1.-). Catalysed by lysophosphatidylcholine acyltransferase / lyso-PAF acetyltransferase: LPCAT1, LPCAT2; lysocardiolipin and lysophospholipid acyltransferase: LCLAT1; lysophosphatidylglycerol acyltransferase 1: LPGAT1 (140649532).

Modules complete in this genome:
  Phosphatidylcholine (PC) biosynthesis, choline => PC (M00090)
  Phosphatidylcholine (PC) biosynthesis, PE => PC (M00091)
